A KEGG organism pathway
Organism: Drosophila serrata (Eukaryotes > Animals > Insects > Diptera)
Projected from a reference pathway through KEGG orthologs, so not all of it need apply to this organism.

Interactions and regulation (reference wiring, genes placed by orthology)
  por activates Wnt5 group (Wnt5, Wnt6, Wnt2, wntD, Wnt10, wg, 110176554 [WNT5], 110180312 [WNT1]).
  Wnt5 group activates fz4 group (fz4, fz, fz3, 110189867 [FZD5_8]) and arr.
  arr binds fz4 group.
  fz4 group acts indirectly on dsh.
  dsh inhibits sgg/gskt.
  dsh binds CkIIalpha group (CkIIalpha, Ssl, CkIIbeta, CkIIbeta2, 110179339 [CSNK2B]).
  sgg/gskt inhibits arm by phosphorylation.
  arm activates pan.
  pan induces expression of Myc, Jra and CycD.
  Notum inhibits Wnt5 group.
  Pka-C1 group (Pka-C1, Pka-C2, 110186878 [PKA], 110186879 [PKA], 110186882 [PKA]) binds Psn.
  Pka-C1 group inhibits sgg/gskt.
  Pka-C1 group phosphorylates arm.
  Psn activates arm.
  CkIalpha group (CkIalpha, 110177198 [CSNK1A], 110180206 [CSNK1A], 110187211 [CSNK1A]) binds Axn and arm.
  Axn binds dco/110184888 [CSNK1E], dsh, sgg/gskt, Apc/Apc2 and arm.
  Apc/Apc2 binds arm and dsh.
  110181803 [LZTS2] inhibits arm.
  Tak1/Takl1/Takl2 phosphorylates nmo.
  nmo inhibits pan by phosphorylation.
  Sirt1 inhibits arm.
  pont binds pan and arm.
  Med activates pan.
  nej binds pan.
  shf inhibits Wnt5 group.
  nkd activates dsh.
  nkd inhibits dsh.
  dsh acts indirectly on Rac2 group (Rac2, Mtl, RhoL, Rac1).
  dsh binds Vang and esn/pk.
  esn/pk binds Vang.
  Rac2 group activates bsk.
  Apc/Apc2 binds SkpA group (SkpA, SkpF, 110177597 [SKP1], 110177859 [SKP1], 110179109 [SKP1], 110183073 [SKP1], 110191962 [SKP1]).
  SkpA group binds 110187552 [TBL1]/110187553 [TBL1].
  110187552 [TBL1]/110187553 [TBL1] binds Apc/Apc2.
  110187552 [TBL1]/110187553 [TBL1] ubiquitinates arm.
  sina/sinah binds 110187082 [CACYBP] and arm.
  110187082 [CACYBP] binds SkpA group.
  slmb ubiquitinates arm.
  slmb binds SkpA group.
  SkpA group binds Cul6/Cul1.
  Cul6/Cul1 binds Roc1a group (Roc1a, Roc1b, 110181408 [RBX1], 110181780 [RBX1]).
  CtBP inhibits pan.
  gro inhibits pan.
  p120ctn inhibits pan.
  Rho1 acts indirectly on bsk.
  Rho1 dissociates from DAAM.
  DAAM binds dsh.
  fz4 group binds dlp, Ror and drl/dnt/Drl-2.
  Wnt5/110176554 [WNT5] activates fz4 group.
  fz4 group acts indirectly on norpA/Plc21C.
  norpA/Plc21C is linked to CaMKII, CanA1 group (CanA1, CanB, Pp2B-14D, 110181547 [PPP3C], 110182934 [PPP3R]) and Pkc53E/inaC via Calcium cation.

Genes
  por (110175931): protein-serine O-palmitoleoyltransferase porcupine [K00181; EC 2.3.1.250]
  110180312: LOW QUALITY PROTEIN: protein wingless-like [K03209]
  wg (110182678): protein wingless [K03209]
  110176554: protein Wnt-5 [K00444]
  Wnt5 (110187605): protein Wnt-5-like [K00444]
  Wnt6 (110182670): protein Wnt-6 [K00445]
  Wnt2 (110189137): LOW QUALITY PROTEIN: protein Wnt-2 [K00572]
  wntD (110186133): wnt inhibitor of Dorsal protein [K00714]
  Wnt10 (110182688): LOW QUALITY PROTEIN: protein Wnt-10a [K01357]
  Notum (110190677): LOW QUALITY PROTEIN: palmitoleoyl-protein carboxylesterase NOTUM [K19882; EC 3.1.1.98]
  shf (110179524): protein shifted isoform X1 [K01691]
  dally (110190430): division abnormally delayed protein isoform X1 [K02306]
  rk (110185940): leucine-rich repeat-containing G-protein coupled receptor 5 [K08399]
  fz (110185321): frizzled [K02432]
  fz4 (110183525): frizzled-4 [K02354]
  110189867: LOW QUALITY PROTEIN: frizzled-2 [K02375]
  fz3 (110182503): frizzled-3 [K04690]
  arr (110176222): low-density lipoprotein receptor-related protein 6 [K03068]
  110184888: LOW QUALITY PROTEIN: casein kinase I [K08960; EC 2.7.11.1]
  dco (110186504): discs overgrown protein kinase [K08960; EC 2.7.11.1]
  dsh (110181748): segment polarity protein dishevelled [K02353]
  CkIIalpha (110187675): casein kinase II subunit alpha [K03097; EC 2.7.11.1]
  Ssl (110178505): suppressor-of-stellate-like protein isoform X1 [K03115]
  110179339: suppressor-of-stellate-like protein isoform X1 [K03115]
  CkIIbeta (110179616): casein kinase II subunit beta isoform X1 [K03115]
  CkIIbeta2 (110182903): casein kinase II subunit beta' [K03115]
  nkd (110185301): LOW QUALITY PROTEIN: protein naked cuticle [K03213]
  sgg (110182587): serine/threonine-protein kinase PITSLRE isoform X1 [K03083; EC 2.7.11.26]
  gskt (110190713): putative glycogen synthase kinase-3 homolog isoform X1 [K03083; EC 2.7.11.26]
  arm (110179433): armadillo segment polarity protein [K02105]
  Axn (110186964): axin isoform X1 [K02157]
  Apc (110184027): adenomatous polyposis coli protein [K02085]
  Apc2 (110189449): adenomatous polyposis coli homolog [K02085]
  110177198: casein kinase I [K08957; EC 2.7.11.1]
  CkIalpha (110178856): casein kinase I [K08957; EC 2.7.11.1]
  110180206: casein kinase I [K08957; EC 2.7.11.1]
  110187211: casein kinase I [K08957; EC 2.7.11.1]
  pan (110185475): protein pangolin, isoforms A/H/I/S isoform X1 [K04491]
  110181803: putative uncharacterized protein DDB_G0271606 isoform X1 [K26471]
  Cby (110191207): uncharacterized protein LOC110191207 [K23402]
  110191713: colorectal mutant cancer protein isoform X1 [K26734]
  Sirt1 (110182601): LOW QUALITY PROTEIN: NAD-dependent histone deacetylase Sir2 [K11411; EC 2.3.1.286]
  CtBP (110188103): C-terminal-binding protein isoform X1 [K04496; EC 1.1.1.428]
  gro (110186135): protein groucho isoform X1 [K04497]
  p120ctn (110189412): catenin delta-2 isoform X1 [K23491]
  nej (110176008): LOW QUALITY PROTEIN: CREB-binding protein [K04498; EC 2.3.1.48]
  pont (110186458): ruvB-like helicase 1 [K04499; EC 5.6.2.4]
  Med (110186250): mothers against decapentaplegic homolog 4 isoform X1 [K04501]
  Smox (110179736): mothers against decapentaplegic homolog 3 [K23605]
  Tak1 (110176044): mitogen-activated protein kinase kinase kinase 7 isoform X1 [K04427; EC 2.7.11.25]
  Takl1 (110177207): putative mitogen-activated protein kinase kinase kinase 7-like [K04427; EC 2.7.11.25]
  Takl2 (110177428): mitogen-activated protein kinase kinase kinase 7 [K04427; EC 2.7.11.25]
  nmo (110189098): serine/threonine-protein kinase NLK isoform X1 [K04468; EC 2.7.11.24]
  Myc (110184390): myc protein [K04377]
  Jra (110178000): LOW QUALITY PROTEIN: transcription factor AP-1 [K04448]
  CycD (110181715): cyclin-A2 isoform X1 [K10151]
  Psn (110184663): presenilin homolog isoform X1 [K04505; EC 3.4.23.-]
  Pka-C1 (110177889): cAMP-dependent protein kinase catalytic subunit [K04345; EC 2.7.11.11]
  110186878: protein kinase DC1 [K04345; EC 2.7.11.11]
  110186879: protein kinase DC1-like [K04345; EC 2.7.11.11]
  Pka-C2 (110186881): protein kinase DC1 isoform X1 [K04345; EC 2.7.11.11]
  110186882: protein kinase DC1-like isoform X1 [K04345; EC 2.7.11.11]
  sina (110190322): E3 ubiquitin-protein ligase sina [K04506; EC 2.3.2.27]
  sinah (110190323): probable E3 ubiquitin-protein ligase sinah [K04506; EC 2.3.2.27]
  110187082: calcyclin-binding protein [K04507]
  110177597: E3 ubiquitin ligase complex SCF subunit sconC [K03094]
  110177859: S-phase kinase-associated protein 1 [K03094]
  SkpA (110178201): S-phase kinase-associated protein 1 [K03094]
  SkpF (110178452): S-phase kinase-associated protein 1 [K03094]
  110179109: E3 ubiquitin ligase complex SCF subunit sconC [K03094]
  110183073: S-phase kinase-associated protein 1-like [K03094]
  110191962: S-phase kinase-associated protein 1-like [K03094]
  110187552: LOW QUALITY PROTEIN: F-box-like/WD repeat-containing protein ebi [K04508]
  110187553: F-box-like/WD repeat-containing protein ebi [K04508]
  slmb (110190865): beta-TrCP [K03362]
  Cul6 (110177489): cullin homolog 1 [K03347]
  Cul1 (110182942): cullin homolog 1 [K03347]
  Roc1a (110178156): RING-box protein 1A [K03868; EC 2.3.2.32]
  110181408: RING-box protein 1-like [K03868; EC 2.3.2.32]
  Roc1b (110181527): RING-box protein 1B [K03868; EC 2.3.2.32]
  110181780: RING-box protein 1-like [K03868; EC 2.3.2.32]
  stan (110189341): protocadherin-like wing polarity protein stan [K04600]
  Vang (110189001): vang-like protein 1 [K04510]
  esn (110189600): LOW QUALITY PROTEIN: protein espinas [K04511]
  pk (110189658): protein prickle [K04511]
  dgo (110189490): uncharacterized protein LOC110189490 [K21435]
  DAAM (110179469): disheveled-associated activator of morphogenesis 1 isoform X1 [K04512]
  Rho1 (110188948): ras-like GTP-binding protein Rho1 [K04513]
  Rac2 (110176698): ras-related protein Rac2 [K04392]
  Mtl (110177300): ras-related C3 botulinum toxin substrate 1 [K04392]
  RhoL (110184541): ras-like GTP-binding protein RhoL [K04392]
  Rac1 (110186983): ras-related protein Rac1 [K04392]
  bsk (110183323): stress-activated protein kinase JNK [K04440; EC 2.7.11.24]
  dlp (110182787): glypican-6 [K08110]
  Ror (110183320): tyrosine-protein kinase transmembrane receptor Ror [K05122; EC 2.7.10.1]
  drl (110181363): LOW QUALITY PROTEIN: tyrosine-protein kinase Drl [K05128; EC 2.7.10.1]
  dnt (110181379): LOW QUALITY PROTEIN: tyrosine-protein kinase Dnt [K05128; EC 2.7.10.1]
  Drl-2 (110189343): tyrosine-protein kinase RYK [K05128; EC 2.7.10.1]
  norpA (110181675): LOW QUALITY PROTEIN: 1-phosphatidylinositol 4,5-bisphosphate phosphodiesterase [K05858; EC 3.1.4.11]
  Plc21C (110187592): 1-phosphatidylinositol 4,5-bisphosphate phosphodiesterase classes I and II isoform X1 [K05858; EC 3.1.4.11]
  CaMKII (110185473): calcium/calmodulin-dependent protein kinase type II alpha chain isoform X1 [K04515; EC 2.7.11.17]
  Pp2B-14D (110181531): serine/threonine-protein phosphatase 2B catalytic subunit 2 [K04348; EC 3.1.3.16]
  110181547: serine/threonine-protein phosphatase 2B catalytic subunit 3 [K04348; EC 3.1.3.16]
  CanA1 (110186245): serine/threonine-protein phosphatase 2B catalytic subunit 1 isoform X1 [K04348; EC 3.1.3.16]
  110182934: calcineurin subunit B type 2 [K06268]
  CanB (110183534): calcineurin subunit B type 1 [K06268]
  Pkc53E (110191400): LOW QUALITY PROTEIN: protein kinase C, brain isozyme [K02677; EC 2.7.11.13]
  inaC (110179095): LOW QUALITY PROTEIN: protein kinase C, eye isozyme [K19662; EC 2.7.11.13]

Name of this pathway: Wnt signaling pathway - Drosophila serrata
KEGG pathway dsr04310
Class: Environmental Information Processing > Signal transduction
